A KEGG organism pathway
Organism: Rothia amarae (Prokaryotes > Bacteria > Actinomycetota > Rothia)
The steps and any description are KEGG's general ones. This genome's genes are matched to them by orthology.
Only part of this genome's gene assignments is listed here.

## Reactions
GTP => 2,5-Diamino-6-(5-phospho-D-ribosylamino)pyrimidin-4(3H)-one. GTP + 4 H2O <=> Formate + 2,5-Diamino-6-(5-phospho-D-ribosylamino)pyrimidin-4(3H)-one + 2 Orthophosphate (R00425, EC 3.5.4.25). Catalysed by GTP cyclohydrolase II: IDM48_06785.
2,5-Diamino-6-(5-phospho-D-ribosylamino)pyrimidin-4(3H)-one => 5-Amino-6-(5'-phosphoribosylamino)uracil. 2,5-Diamino-6-(5-phospho-D-ribosylamino)pyrimidin-4(3H)-one + H2O <=> 5-Amino-6-(5'-phosphoribosylamino)uracil + Ammonia (R03459, EC 3.5.4.26). Catalysed by diaminohydroxyphosphoribosylaminopyrimidine deaminase / 5-amino-6-(5-phosphoribosylamino)uracil reductase: ribD (IDM48_06795).
5-Amino-6-(5'-phosphoribosylamino)uracil => 5-Amino-6-(5'-phospho-D-ribitylamino)uracil. 5-Amino-6-(5'-phospho-D-ribitylamino)uracil + NADP+ <=> 5-Amino-6-(5'-phosphoribosylamino)uracil + NADPH + H+ (R03458, EC 1.1.1.193). Catalysed by diaminohydroxyphosphoribosylaminopyrimidine deaminase / 5-amino-6-(5-phosphoribosylamino)uracil reductase: ribD.
D-Ribulose 5-phosphate => L-3,4-Dihydroxybutan-2-one 4-phosphate. D-Ribulose 5-phosphate <=> L-3,4-Dihydroxybutan-2-one 4-phosphate + Formate (R07281, EC 4.1.99.12). Catalysed by 3,4-dihydroxy 2-butanone 4-phosphate synthase: ribB (IDM48_06790).
Riboflavin => FMN. ATP + Riboflavin <=> ADP + FMN (R00549, EC 2.7.1.26). Catalysed by riboflavin kinase / FMN adenylyltransferase: IDM48_08025.
FMN => FAD. ATP + FMN <=> Diphosphate + FAD (R00161, EC 2.7.7.2). Catalysed by riboflavin kinase / FMN adenylyltransferase: IDM48_08025.
Prenol => Dimethylallyl phosphate. Prenol + ATP <=> Dimethylallyl phosphate + ADP (R12897, EC 2.7.1.-). Catalysed by hydroxyethylthiazole kinase: thiM (IDM48_07130).

The pathway described above: Riboflavin metabolism - Rothia amarae
KEGG pathway rama00740
Class: Metabolism > Metabolism of cofactors and vitamins
